Membrane Lipid Metabolism in Nocardia vermiculata NBRC 100427
Subsystem of EMBL GEMs Nocardia vermiculata NBRC 100427, a genome-scale metabolic model of Nocardia vermiculata NBRC 100427. It holds 50 reactions and 33 genes.
The model file names no subsystems; reactions are grouped by the subsystem or pathway that their identifiers have in BiGG, VMH, KEGG or MetaCyc, so a group may be only a fragment of its pathway.

reaction | equation | compartment | EC | gene rule | PMID
Acyl-CoA dehydrogenase (butanoyl-CoA) | Butanoyl-CoA + FAD ⇌ Crotonoyl-CoA + FADH2 | cytosol | 1.3.99.3 | WP_067869856.1 or WP_067871012.1 or WP_067871385.1 or WP_067872844.1 or WP_067877239.1 or WP_067878657.1 or WP_067879749.1 or WP_084474291.1 | -
3-hydroxyacyl-CoA dehydratase (3-hydroxybutanoyl-CoA) | (S)-3-Hydroxybutanoyl-CoA ⇌ Crotonoyl-CoA + H2O | cytosol | 4.2.1.55 | WP_067871470.1 or WP_067871580.1 or WP_067873033.1 or WP_067873138.1 or WP_067873788.1 or WP_067873814.1 or WP_067878790.1 or WP_067879518.1 | -
Acyl-CoA dehydrogenase (hexanoyl-CoA) | FAD + Hexanoyl-CoA (n-C6:0CoA) ⇌ FADH2 + Trans-Hex-2-enoyl-CoA | cytosol | 1.3.99.3 | WP_067869856.1 or WP_067871012.1 or WP_067871385.1 or WP_067872844.1 or WP_067877239.1 or WP_067878657.1 or WP_067879749.1 or WP_084474291.1 | -
3-hydroxyacyl-CoA dehydratase (3-hydroxyhexanoyl-CoA) | (S)-3-Hydroxyhexanoyl-CoA ⇌ H2O + Trans-Hex-2-enoyl-CoA | cytosol | 4.2.1.74 | WP_067870760.1 or WP_067871470.1 or WP_067871580.1 or WP_067873033.1 or WP_067873138.1 or WP_067873788.1 or WP_067873814.1 or WP_067878790.1 or WP_067879518.1 | -
Acyl-CoA dehydrogenase (octanoyl-CoA) | FAD + Octanoyl-CoA (n-C8:0CoA) ⇌ FADH2 + Trans-Oct-2-enoyl-CoA | cytosol | 1.3.99.3 | WP_067869856.1 or WP_067871012.1 or WP_067871385.1 or WP_067872844.1 or WP_067877239.1 or WP_067878657.1 or WP_067879749.1 or WP_084474291.1 | -
3-hydroxyacyl-CoA dehydratase (3-hydroxyoctanoyl-CoA) | (S)-3-Hydroxyoctanoyl-CoA ⇌ H2O + Trans-Oct-2-enoyl-CoA | cytosol | 4.2.1.74 | WP_067870760.1 or WP_067871470.1 or WP_067871580.1 or WP_067873033.1 or WP_067873138.1 or WP_067873788.1 or WP_067873814.1 or WP_067878790.1 or WP_067879518.1 | -
Acyl-CoA dehydrogenase (dodecanoyl-CoA) | Dodecanoyl-CoA (n-C12:0CoA) + FAD → Trans-Dodec-2-enoyl-CoA + FADH2 | cytosol | 1.3.99.3 | WP_067869856.1 or WP_067871012.1 or WP_067871385.1 or WP_067872844.1 or WP_067877239.1 or WP_067878657.1 or WP_067879749.1 or WP_084474291.1 | -
3-hydroxyacyl-CoA dehydratase (3-hydroxydodecanoyl-CoA) | (S)-3-Hydroxydodecanoyl-CoA ⇌ Trans-Dodec-2-enoyl-CoA + H2O | cytosol | 4.2.1.74 | WP_067871470.1 or WP_067871580.1 or WP_067873033.1 or WP_067873138.1 or WP_067873788.1 or WP_067873814.1 or WP_067878790.1 or WP_067879518.1 | -
Acyl-CoA dehydrogenase (tetradecanoyl-CoA) | FAD + Tetradecanoyl-CoA (n-C14:0CoA) ⇌ FADH2 + Trans-Tetradec-2-enoyl-CoA | cytosol | 1.3.99.3 | WP_067869856.1 or WP_067871012.1 or WP_067871385.1 or WP_067872844.1 or WP_067877239.1 or WP_067878657.1 or WP_067879749.1 or WP_084474291.1 | -
3-cis-2-trans-enoyl-CoA isomerase | Tetradecenoyl-CoA (n-C14:1CoA) ⇌ Trans-Tetradec-2-enoyl-CoA | cytosol | 5.3.3.8 | WP_067871580.1 or WP_067873033.1 or WP_067873138.1 or WP_067873788.1 or WP_067873814.1 or WP_067878790.1 or WP_067879518.1 | -
3-hydroxyacyl-CoA dehydratase (3-hydroxytetradecanoyl-CoA) | (S)-3-Hydroxytetradecanoyl-CoA ⇌ H2O + Trans-Tetradec-2-enoyl-CoA | cytosol | 4.2.1.74 | WP_067870760.1 or WP_067871470.1 or WP_067871580.1 or WP_067873033.1 or WP_067873138.1 or WP_067873788.1 or WP_067873814.1 or WP_067878790.1 or WP_067879518.1 | -
Acyl-CoA dehydrogenase (octadecanoyl-CoA) | FAD + Stearoyl-CoA (n-C18:0CoA) ⇌ FADH2 + Trans-Octadec-2-enoyl-CoA | cytosol | - | WP_067869856.1 or WP_067871012.1 or WP_067871385.1 or WP_067872844.1 or WP_067877239.1 or WP_067878657.1 or WP_067879749.1 or WP_084474291.1 | -
3-cis-2-trans-enoyl-CoA isomerase | Octadecenoyl-CoA (n-C18:1CoA) ⇌ Trans-Octadec-2-enoyl-CoA | cytosol | 5.3.3.8 | WP_067871580.1 or WP_067873033.1 or WP_067873138.1 or WP_067873788.1 or WP_067873814.1 or WP_067878790.1 or WP_067879518.1 | -
3-hydroxyacyl-CoA dehydratase (3-hydroxyoctadecanoyl-CoA) | (S)-3-Hydroxyoctadecanoyl-CoA ⇌ H2O + Trans-Octadec-2-enoyl-CoA | cytosol | 4.2.1.134 | WP_067871580.1 or WP_067873033.1 or WP_067873138.1 or WP_067873788.1 or WP_067873814.1 or WP_067878790.1 or WP_067879518.1 | -
3-cis-2-trans-enoyl-CoA isomerase | Hexadecenoyl-CoA (n-C16:1CoA) ⇌ Trans-Hexadec-2-enoyl-CoA | cytosol | 5.3.3.8 | WP_067871580.1 or WP_067873033.1 or WP_067873138.1 or WP_067873788.1 or WP_067873814.1 or WP_067878790.1 or WP_067879518.1 | -
Acyl-CoA dehydrogenase (hexadecanoyl-CoA) | FAD + Palmitoyl-CoA (n-C16:0CoA) ⇌ FADH2 + Trans-Hexadec-2-enoyl-CoA | cytosol | 1.3.99.3 | WP_067869856.1 or WP_067871012.1 or WP_067871385.1 or WP_067872844.1 or WP_067877239.1 or WP_067878657.1 or WP_067879749.1 or WP_084474291.1 | -
3-hydroxyacyl-CoA dehydratase (3-hydroxyhexadecanoyl-CoA) | (S)-3-Hydroxyhexadecanoyl-CoA ⇌ H2O + Trans-Hexadec-2-enoyl-CoA | cytosol | 4.2.1.74 | WP_067870760.1 or WP_067871470.1 or WP_067871580.1 or WP_067873033.1 or WP_067873138.1 or WP_067873788.1 or WP_067873814.1 or WP_067878790.1 or WP_067879518.1 | -
Acetyl-CoA C-acetyltransferase | 2 Acetyl-CoA ⇌ Acetoacetyl-CoA + CoA | cytosol | 2.3.1.9 | WP_067868836.1 or WP_067869739.1 or WP_067870936.1 or WP_067871378.1 or WP_067873864.1 or WP_067877267.1 or WP_067880695.1 or WP_067880798.1 | -
3-hydroxyacyl-CoA dehydrogenase (acetoacetyl-CoA) | Acetoacetyl-CoA + H+ + NADH ⇌ (S)-3-Hydroxybutanoyl-CoA + NAD+ | cytosol | 1.1.1.35 | WP_067873015.1 | -
3-hydroxyacyl-CoA dehydrogenase (acetoacetyl-CoA) | (S)-3-Hydroxybutanoyl-CoA + NAD+ → Acetoacetyl-CoA + H+ + NADH | cytosol | 1.1.1.35 | WP_067871029.1 or WP_067871580.1 | -
3-ketoacyl-CoA thiolase | Acetoacetyl-CoA + CoA → 2 Acetyl-CoA | cytosol | 2.3.1.9 | WP_067877267.1 or WP_067880695.1 | -
Acetyl-CoA C-acyltransferase (butanoyl-CoA) (r) | Acetyl-CoA + Butanoyl-CoA ⇌ 3-Oxohexanoyl-CoA + CoA | cytosol | 2.3.1.9 | WP_067868836.1 or WP_067869739.1 or WP_067870936.1 or WP_067877267.1 or WP_067880695.1 | -
3-hydroxyacyl-CoA dehydrogenase (3-oxohexanoyl-CoA) | 3-Oxohexanoyl-CoA + H+ + NADH ⇌ (S)-3-Hydroxyhexanoyl-CoA + NAD+ | cytosol | 1.1.1.35 | WP_067873015.1 | -
3-hydroxyacyl-CoA dehydrogenase (3-oxohexanoyl-CoA) | (S)-3-Hydroxyhexanoyl-CoA + NAD+ → 3-Oxohexanoyl-CoA + H+ + NADH | cytosol | 1.1.1.35 | WP_067871029.1 or WP_067871580.1 | -
Acetyl-CoA C-acyltransferase (hexanoyl-CoA) (r) | Acetyl-CoA + Hexanoyl-CoA (n-C6:0CoA) ⇌ 3-Oxooctanoyl-CoA + CoA | cytosol | 2.3.1.9 | WP_067868836.1 or WP_067869739.1 or WP_067870936.1 or WP_067877267.1 or WP_067880695.1 | -
3-hydroxyacyl-CoA dehydrogenase (3-oxooctanoyl-CoA) | 3-Oxooctanoyl-CoA + H+ + NADH ⇌ (S)-3-Hydroxyoctanoyl-CoA + NAD+ | cytosol | 1.1.1.35 | WP_067873015.1 | -
3-hydroxyacyl-CoA dehydrogenase (3-oxooctanoyl-CoA) | (S)-3-Hydroxyoctanoyl-CoA + NAD+ → 3-Oxooctanoyl-CoA + H+ + NADH | cytosol | 1.1.1.35 | WP_067871029.1 or WP_067871580.1 | -
Acetyl-CoA C-acyltransferase (octanoyl-CoA) (r) | Acetyl-CoA + Octanoyl-CoA (n-C8:0CoA) ⇌ 3-Oxodecanoyl-CoA + CoA | cytosol | 2.3.1.9 | WP_067868836.1 or WP_067869739.1 or WP_067870936.1 or WP_067877267.1 or WP_067880695.1 | -
3-hydroxyacyl-CoA dehydrogenase (3-oxodecanoyl-CoA) | 3-Oxodecanoyl-CoA + H+ + NADH ⇌ (S)-3-Hydroxydecanoyl-CoA + NAD+ | cytosol | 1.1.1.35 | WP_067873015.1 | -
3-hydroxyacyl-CoA dehydratase (3-hydroxydecanoyl-CoA) | (S)-3-Hydroxydecanoyl-CoA ⇌ Trans-Dec-2-enoyl-CoA + H2O | cytosol | 4.2.1.74 | WP_067870760.1 or WP_067871470.1 or WP_067871580.1 or WP_067873033.1 or WP_067873138.1 or WP_067873788.1 or WP_067873814.1 or WP_067878790.1 or WP_067879518.1 | -
Acyl-CoA dehydrogenase (decanoyl-CoA) | Decanoyl-CoA (n-C10:0CoA) + FAD ⇌ Trans-Dec-2-enoyl-CoA + FADH2 | cytosol | 1.3.99.3 | WP_067869856.1 or WP_067871012.1 or WP_067871385.1 or WP_067872844.1 or WP_067877239.1 or WP_067878657.1 or WP_067879749.1 or WP_084474291.1 | -
3-hydroxyacyl-CoA dehydrogenase (3-oxodecanoyl-CoA) | (S)-3-Hydroxydecanoyl-CoA + NAD+ → 3-Oxodecanoyl-CoA + H+ + NADH | cytosol | 1.1.1.35 | WP_067871029.1 or WP_067871580.1 | -
Acetyl-CoA C-acyltransferase (dodecanoyl-CoA) (r) | Acetyl-CoA + Dodecanoyl-CoA (n-C12:0CoA) ⇌ 3-Oxotetradecanoyl-CoA + CoA | cytosol | 2.3.1.9 | WP_067868836.1 or WP_067869739.1 or WP_067870936.1 or WP_067877267.1 or WP_067880695.1 | -
3-hydroxyacyl-CoA dehydrogenase (3-oxotetradecanoyl-CoA) | 3-Oxotetradecanoyl-CoA + H+ + NADH ⇌ (S)-3-Hydroxytetradecanoyl-CoA + NAD+ | cytosol | 1.1.1.35 | WP_067873015.1 | -
3-hydroxyacyl-CoA dehydrogenase (3-oxotetradecanoyl-CoA) | (S)-3-Hydroxytetradecanoyl-CoA + NAD+ → 3-Oxotetradecanoyl-CoA + H+ + NADH | cytosol | 1.1.1.35 | WP_067871029.1 or WP_067871580.1 | -
Acetyl-CoA C-acyltransferase (tetradecanoyl-CoA) (r) | Acetyl-CoA + Tetradecanoyl-CoA (n-C14:0CoA) ⇌ 3-Oxohexadecanoyl-CoA + CoA | cytosol | 2.3.1.9 | WP_067868836.1 or WP_067869739.1 or WP_067870936.1 or WP_067877267.1 or WP_067880695.1 | -
3-hydroxyacyl-CoA dehydrogenase (3-oxohexadecanoyl-CoA) | 3-Oxohexadecanoyl-CoA + H+ + NADH ⇌ (S)-3-Hydroxyhexadecanoyl-CoA + NAD+ | cytosol | 1.1.1.35 | WP_067873015.1 | -
3-hydroxyacyl-CoA dehydrogenase (3-oxohexadecanoyl-CoA) | (S)-3-Hydroxyhexadecanoyl-CoA + NAD+ → 3-Oxohexadecanoyl-CoA + H+ + NADH | cytosol | 1.1.1.35 | WP_067871029.1 or WP_067871580.1 | -
Acetyl-CoA acyltransferase (hexadecanoyl-CoA), (r) | 3-Oxooctadecanoyl-CoA + CoA ⇌ Acetyl-CoA + Palmitoyl-CoA (n-C16:0CoA) | cytosol | - | WP_067868836.1 or WP_067870936.1 or WP_067877267.1 or WP_067880695.1 | -
Acetyl-CoA carboxylase | Acetyl-CoA + ATP + Bicarbonate → ADP + H+ + Malonyl-CoA + Phosphate | cytosol | 6.4.1.2 | WP_067871548.1 and WP_067872890.1 | -
Malonyl-CoA-ACP transacylase | Acyl carrier protein + Malonyl-CoA ⇌ CoA + Malonyl-[acyl-carrier protein] | cytosol | 2.3.1.86 | WP_067868075.1 or WP_067870091.1 | -
Beta-ketoacyl-ACP synthase | Acetyl-ACP + H+ + Malonyl-[acyl-carrier protein] → Acyl carrier protein + Acetoacetyl-ACP + CO2 | cytosol | 2.3.1.86 | WP_067868340.1 or WP_067875634.1 | -
Acetyl-CoA ACP transacylase | Acyl carrier protein + Acetyl-CoA ⇌ Acetyl-ACP + CoA | cytosol | 2.3.1.86 | WP_067868340.1 or WP_067875634.1 | -
Beta-ketoacyl-ACP synthase (2) | Acetyl-CoA + H+ + Malonyl-[acyl-carrier protein] → Acetoacetyl-ACP + CO2 + CoA | cytosol | 2.3.1.180 | WP_067868340.1 or WP_067875634.1 | -
Malonyl-ACP decarboxylase | H+ + Malonyl-[acyl-carrier protein] → Acetyl-ACP + CO2 | cytosol | 4.1.1.87 | WP_067868340.1 or WP_067875634.1 | -
Acetyl-CoA C-acyltransferase (decanoyl-CoA) (r) | 3-Oxododecanoyl-CoA + CoA → Acetyl-CoA + Decanoyl-CoA (n-C10:0CoA) | cytosol | 2.3.1.9 | WP_067868836.1 or WP_067869739.1 or WP_067870936.1 or WP_067877267.1 or WP_067880695.1 | -
3-hydroxyacyl-CoA dehydrogenase (3-oxododecanoyl-CoA) | 3-Oxododecanoyl-CoA + H+ + NADH ⇌ (S)-3-Hydroxydodecanoyl-CoA + NAD+ | cytosol | 1.1.1.35 | WP_067873015.1 | -
3-hydroxyacyl-CoA dehydrogenase (3-oxododecanoyl-CoA) | (S)-3-Hydroxydodecanoyl-CoA + NAD+ → 3-Oxododecanoyl-CoA + H+ + NADH | cytosol | 1.1.1.35 | WP_067871029.1 or WP_067871580.1 | -
3-hydroxyacyl-CoA dehydrogenase (3-oxooctadecanoyl-CoA), peroxisomal | 3-Oxooctadecanoyl-CoA + H+ + NADH ⇌ (S)-3-Hydroxyoctadecanoyl-CoA + NAD+ | cytosol | 1.1.1.35 | WP_067873015.1 | -
3-hydroxyacyl-CoA dehydrogenase (3-oxooctadecanoyl-CoA) | (S)-3-Hydroxyoctadecanoyl-CoA + NAD+ → 3-Oxooctadecanoyl-CoA + H+ + NADH | cytosol | 1.1.1.35 | WP_067871580.1 | -

Genes: WP_067868836.1, WP_067869739.1, WP_067870936.1, WP_067871378.1, WP_067873864.1, WP_067877267.1, WP_067880695.1, WP_067880798.1, WP_067871548.1, WP_067872890.1, WP_067869856.1, WP_067871012.1, WP_067871385.1, WP_067872844.1, WP_067877239.1, WP_067878657.1, WP_067879749.1, WP_084474291.1, WP_067868340.1, WP_067875634.1, WP_067871580.1, WP_067873033.1, WP_067873138.1, WP_067873788.1, WP_067873814.1, WP_067878790.1, WP_067879518.1, WP_067871470.1, WP_067870760.1, WP_067873015.1, WP_067871029.1, WP_067868075.1, WP_067870091.1